Mettl1
Organism: Mus musculus (translated from human by orthology)
Evidence: text mining, prediction, high-throughput screens or automatic expansion of pathway diagrams; not curated as such by hand
Identifier: Q9Z120
Protein name: tRNA (guanine-N(7)-)-methyltransferase

Text-mined or predicted regulation:
1. Rps6 (Small ribosomal subunit protein eS6) acts on Mettl1 [REACH; PMID 15861136, 33692862]
2. Hif1a (Hypoxia-inducible factor 1-alpha) regulates transcription of Mettl1 [HTRIdb, PAZAR, DoRothEA confidence D; PMID 19828020]
3. Transcription factors without a cited paper, each regulates transcription of Mettl1: Egr1, Esr1 [PAZAR, DoRothEA confidence D]; Max [ENCODE-proximal]
4. Phosphorylation at Ser21 by Rps6 [REACH; PMID 15861136, 33692862]